Organism: Novosphingobium fuchskuhlense. Proteins placed by automatic annotation (unreviewed entries).

Sub-pathway: adenosylcobalamin from cob(II)yrinate a,c-diamide
Step 2 of 7: corrinoid adenosyltransferase (EC 2.5.1.17). Genes: AQZ52_04645 (A0A117UX83)
  2 cob(II)yrinate a,c diamide + reduced [electron-transfer flavoprotein] + 2 ATP = 2 adenosylcob(III)yrinate a,c-diamide + 2 triphosphate + oxidized [electron-transfer flavoprotein] + 3 H(+) [RHEA:11528]
  2 cob(II)alamin + reduced [electron-transfer flavoprotein] + 2 ATP = 2 adenosylcob(III)alamin + 2 triphosphate + oxidized [electron-transfer flavoprotein] + 3 H(+) [RHEA:28671]

Pathway: adenosylcobalamin biosynthesis (cofactor biosynthesis) in Novosphingobium fuchskuhlense.
